Pathway: Purine metabolism - Mariniplasma anaerobium
KEGG pathway manr00230
Organism: Mariniplasma anaerobium (Prokaryotes > Bacteria > Mycoplasmatota > Mariniplasma)
The steps and any description are KEGG's general ones. This genome's genes are matched to them by orthology.
Class: Metabolism > Nucleotide metabolism

[Adenine ribonucleotide biosynthesis, IMP => ADP,ATP (module M00049, partly present)]
Step 1: IMP => N6-(1,2-Dicarboxyethyl)-AMP. GTP + IMP + L-Aspartate <=> GDP + Orthophosphate + N6-(1,2-Dicarboxyethyl)-AMP (R01135, EC 6.3.4.4). Catalysed by adenylosuccinate synthase: purA (MPAN_011070).
Step 2: N6-(1,2-Dicarboxyethyl)-AMP => AMP. N6-(1,2-Dicarboxyethyl)-AMP <=> Fumarate + AMP (R01083, EC 4.3.2.2). Catalysed by adenylosuccinate lyase: purB (MPAN_011060).
Step 3: AMP <=> ADP. ATP + AMP <=> 2 ADP (R00127, EC 2.7.4.3). Catalysed by adenylate kinase: adk (MPAN_002430).
Step 4: ADP <=> ATP. Reaction R00331. No gene is listed for this step.

[Guanine ribonucleotide degradation, GMP => Urate (module M00959, partly present)]
Step 1: GMP => Guanosine. GMP + H2O <=> Guanosine + Orthophosphate (R01227, EC 3.1.3.5). Catalysed by 5'/3'-nucleotidase: surE (MPAN_008320).
Step 2: Guanosine <=> Guanine. Guanosine + Orthophosphate <=> Guanine + alpha-D-Ribose 1-phosphate (R02147, EC 2.4.2.1). Catalysed by purine-nucleoside phosphorylase: punA (MPAN_015440); purine-nucleoside phosphorylase: deoD (MPAN_008360).
Step 3: Guanine => Xanthine. Reaction R01676. No gene is listed for this step.
Step 4: Xanthine => Urate. Reaction R02103 or R02107. No gene is listed for this step.

[Further reactions]
  1-(5'-Phosphoribosyl)-5-amino-4-(N-succinocarboxamide)-imidazole <=> 1-(5'-Phosphoribosyl)-5-amino-4-imidazolecarboxamide. 1-(5'-Phosphoribosyl)-5-amino-4-(N-succinocarboxamide)-imidazole <=> Fumarate + 1-(5'-Phosphoribosyl)-5-amino-4-imidazolecarboxamide (R04559, EC 4.3.2.2). Catalysed by adenylosuccinate lyase: purB.
  IMP => Inosine. IMP + H2O <=> Inosine + Orthophosphate (R01126, EC 3.1.3.5). Catalysed by 5'/3'-nucleotidase: surE.
  AMP => Adenosine. AMP + H2O <=> Adenosine + Orthophosphate (R00183, EC 3.1.3.5). Catalysed by 5'/3'-nucleotidase: surE.
  Inosine <=> Hypoxanthine. Inosine + Orthophosphate <=> Hypoxanthine + alpha-D-Ribose 1-phosphate (R01863, EC 2.4.2.1). Catalysed by purine-nucleoside phosphorylase: punA; purine-nucleoside phosphorylase: deoD.
  GMP <=> GDP. ATP + GMP <=> ADP + GDP (R00332, EC 2.7.4.8). Catalysed by guanylate kinase: gmk-1 (MPAN_012090), gmk (MPAN_012550).
  D-Ribose 5-phosphate => 5-Phospho-alpha-D-ribose 1-diphosphate. ATP + D-Ribose 5-phosphate <=> AMP + 5-Phospho-alpha-D-ribose 1-diphosphate (R01049, EC 2.7.6.1). Catalysed by ribose-phosphate pyrophosphokinase: prs1 (MPAN_000250).
  1-(5'-Phosphoribosyl)-5-amino-4-imidazolecarboxamide <=> 5-Amino-4-imidazolecarboxyamide. 1-(5'-Phosphoribosyl)-5-amino-4-imidazolecarboxamide + Diphosphate <=> 5-Amino-4-imidazolecarboxyamide + 5-Phospho-alpha-D-ribose 1-diphosphate (R04378, EC 2.4.2.7). Catalysed by adenine phosphoribosyltransferase: apt (MPAN_008670).
  Adenine => Hypoxanthine. Adenine + H2O <=> Hypoxanthine + Ammonia (R01244, EC 3.5.4.2). Catalysed by adenine deaminase: ade (MPAN_016200).
  Hypoxanthine => IMP. IMP + Diphosphate <=> Hypoxanthine + 5-Phospho-alpha-D-ribose 1-diphosphate (R01132, EC 2.4.2.8). Catalysed by hypoxanthine phosphoribosyltransferase: hpt (MPAN_001750).
  Adenine <=> Deoxyadenosine. Deoxyadenosine + Orthophosphate <=> Adenine + 2-Deoxy-D-ribose 1-phosphate (R02557, EC 2.4.2.1). Catalysed by purine-nucleoside phosphorylase: punA; purine-nucleoside phosphorylase: deoD.
  dAMP <=> dADP. ATP + dAMP <=> ADP + dADP (R01547, EC 2.7.4.3). Catalysed by adenylate kinase: adk.
  dAMP <=> Deoxyadenosine. dAMP + H2O <=> Deoxyadenosine + Orthophosphate (R02088, EC 3.1.3.5). Catalysed by 5'/3'-nucleotidase: surE.
  Deoxyinosine <=> Hypoxanthine. Deoxyinosine + Orthophosphate <=> Hypoxanthine + 2-Deoxy-D-ribose 1-phosphate (R02748, EC 2.4.2.1). Catalysed by purine-nucleoside phosphorylase: punA; purine-nucleoside phosphorylase: deoD.
  AMP <=> Adenine. AMP + Diphosphate <=> Adenine + 5-Phospho-alpha-D-ribose 1-diphosphate (R00190, EC 2.4.2.7). Catalysed by adenine phosphoribosyltransferase: apt.
  Adenosine <=> Adenine. Adenosine + Orthophosphate <=> Adenine + alpha-D-Ribose 1-phosphate (R01561, EC 2.4.2.1). Catalysed by purine-nucleoside phosphorylase: punA; purine-nucleoside phosphorylase: deoD.
  Xanthine => Xanthosine 5'-phosphate. Xanthosine 5'-phosphate + Diphosphate <=> Xanthine + 5-Phospho-alpha-D-ribose 1-diphosphate (R02142, EC 2.4.2.8). Catalysed by hypoxanthine phosphoribosyltransferase: hpt.
  Xanthosine 5'-phosphate => Xanthosine. Xanthosine 5'-phosphate + H2O <=> Xanthosine + Orthophosphate (R02719, EC 3.1.3.5). Catalysed by 5'/3'-nucleotidase: surE.
  Xanthosine <=> Xanthine. Xanthosine + Orthophosphate <=> Xanthine + alpha-D-Ribose 1-phosphate (R02297, EC 2.4.2.1). Catalysed by purine-nucleoside phosphorylase: punA; purine-nucleoside phosphorylase: deoD.
  Carbamoyl phosphate => HCO3- + Ammonia. ATP + Ammonia + HCO3- <=> ADP + Carbamoyl phosphate + H2O (R00150, EC 2.7.2.2). Catalysed by carbamate kinase: MPAN_015300.
  ADP => dADP. dADP + Thioredoxin disulfide + H2O <=> Thioredoxin + ADP (R02017, EC 1.17.4.1). Catalysed by ribonucleoside-diphosphate reductase alpha chain: MPAN_016790.
  ATP => ADP. ATP + H2O <=> ADP + Orthophosphate (R00086, EC 3.6.1.15). Catalysed by nucleoside-triphosphatase: MPAN_016270.
  GMP => IMP. IMP + Ammonia + NADP+ <=> GMP + NADPH + H+ (R01134, EC 1.7.1.7). Catalysed by GMP reductase: guaC (MPAN_007830).
  Guanine => GMP. GMP + Diphosphate <=> Guanine + 5-Phospho-alpha-D-ribose 1-diphosphate (R01229, EC 2.4.2.8). Catalysed by hypoxanthine phosphoribosyltransferase: hpt.
  GDP => dGDP. dGDP + Thioredoxin disulfide + H2O <=> GDP + Thioredoxin (R02019, EC 1.17.4.1). Catalysed by ribonucleoside-diphosphate reductase alpha chain: MPAN_016790.
  dGTP => dGMP. dGTP + H2O <=> dGMP + Diphosphate (R01855, EC 3.6.1.-). Catalysed by XTP/dITP diphosphohydrolase: MPAN_005860.
  dGMP <=> Deoxyguanosine. dGMP + H2O <=> Deoxyguanosine + Orthophosphate (R01968, EC 3.1.3.5). Catalysed by 5'/3'-nucleotidase: surE.
  dGMP <=> dGDP. ATP + dGMP <=> ADP + dGDP (R02090, EC 2.7.4.8). Catalysed by guanylate kinase: gmk-1, gmk.
  N6-Succino-2-amino-2'-deoxyadenylate => dZMP. N6-Succino-2-amino-2'-deoxyadenylate <=> dZMP + Fumarate (R12851, EC 4.3.2.2). Catalysed by adenylosuccinate lyase: purB.
  dZMP => dZDP. dZMP + ATP <=> dZDP + ADP (R12852, EC 2.7.4.8). Catalysed by guanylate kinase: gmk-1, gmk.
  Deoxyguanosine <=> Guanine. Deoxyguanosine + Orthophosphate <=> Guanine + 2-Deoxy-D-ribose 1-phosphate (R01969, EC 2.4.2.1). Catalysed by purine-nucleoside phosphorylase: punA; purine-nucleoside phosphorylase: deoD.
  GTP => Guanosine 3'-diphosphate 5'-triphosphate. ATP + GTP <=> AMP + Guanosine 3'-diphosphate 5'-triphosphate (R00429, EC 2.7.6.5). Catalysed by GTP diphosphokinase / guanosine-3',5'-bis(diphosphate) 3'-diphosphatase: relA (MPAN_008680).
  Guanosine 3',5'-bis(diphosphate) <=> GDP. Guanosine 3',5'-bis(diphosphate) + H2O <=> GDP + Diphosphate (R00336, EC 3.1.7.2). Catalysed by GTP diphosphokinase / guanosine-3',5'-bis(diphosphate) 3'-diphosphatase: relA.
  ITP => IMP. ITP + H2O <=> IMP + Diphosphate (R00720, EC 3.6.1.66). Catalysed by XTP/dITP diphosphohydrolase: MPAN_005860.
  ADP-ribose => D-Ribose 5-phosphate. ADP-ribose + H2O <=> AMP + D-Ribose 5-phosphate (R01054, EC 3.6.1.13, 3.6.1.-). Catalysed by ADP-ribose diphosphatase: MPAN_011610.
  alpha-D-Ribose 1-phosphate <=> D-Ribose 5-phosphate (R01057, EC 5.4.2.2, 5.4.2.7). Catalysed by phosphoglucomutase: pgcA (MPAN_009300); phosphopentomutase: drm (MPAN_008970).
  XTP => Xanthosine 5'-phosphate. XTP + H2O <=> Xanthosine 5'-phosphate + Diphosphate (R02720, EC 3.6.1.66). Catalysed by XTP/dITP diphosphohydrolase: MPAN_005860.
  dITP => 2'-Deoxyinosine 5'-phosphate. dITP + H2O <=> 2'-Deoxyinosine 5'-phosphate + Diphosphate (R03531, EC 3.6.1.66). Catalysed by XTP/dITP diphosphohydrolase: MPAN_005860.
  2',3'-Cyclic AMP => 3'-AMP. 2',3'-Cyclic AMP + H2O <=> 3'-AMP (R03537, EC 3.1.4.16). Catalysed by 2',3'-cyclic-nucleotide 2'-phosphodiesterase: MPAN_005530.
  3'-AMP => Adenosine. 3'-AMP + H2O <=> Adenosine + Orthophosphate (R01562, EC 3.1.3.6). Catalysed by 5'/3'-nucleotidase: surE.
  2',3'-Cyclic GMP => Guanosine 3'-phosphate. 2',3'-Cyclic GMP + H2O <=> Guanosine 3'-phosphate (R05135, EC 3.1.4.16). Catalysed by 2',3'-cyclic-nucleotide 2'-phosphodiesterase: MPAN_005530.
  Guanosine 3'-phosphate => Guanosine. Guanosine 3'-phosphate + H2O <=> Guanosine + Orthophosphate (R02148, EC 3.1.3.6). Catalysed by 5'/3'-nucleotidase: surE.

[Modules complete in this genome]
  PRPP biosynthesis, ribose-5P => PRPP (M00005)
